Protoheme biosynthesis in Kocuria soli

Class: Porphyrin-containing compound metabolism. Proteins placed by automatic annotation (unreviewed entries).

Member: coproporphyrinogen III oxidase (coproporphyrin-forming) (EC 1.3.3.15). Genes: hemG (EDL96_09240, A0A3N3ZSG1)
  coproporphyrinogen III + 3 O2 = coproporphyrin III + 3 H2O2 [RHEA:43436]
Member: coproporphyrin ferrochelatase (EC 4.99.1.9). Genes: cpfC (EDL96_09230, A0A3N3ZNY8)
  Fe-coproporphyrin III + 2 H(+) = coproporphyrin III + Fe(2+) [RHEA:49572]
